7-cyano-7-deazaguanine biosynthesis in Salinicoccus cyprini

Class: Purine metabolism. Proteins placed by automatic annotation (unreviewed entries).

Member: 6-carboxytetrahydropterin synthase (EC 4.1.2.50). Genes: queD (FO441_11775, A0A558AR05)
  7,8-dihydroneopterin 3'-triphosphate + H2O = 6-carboxy-5,6,7,8-tetrahydropterin + triphosphate + acetaldehyde + 2 H(+) [RHEA:27966]
Member: 7-carboxy-7-deazaguanine synthase (EC 4.3.99.3). Genes: queE (FO441_11780, A0A558AQY9)
  6-carboxy-5,6,7,8-tetrahydropterin + H(+) = 7-carboxy-7-carbaguanine + NH4(+) [RHEA:27974]
Member: 7-cyano-7-deazaguanine synthase (EC 6.3.4.20). Genes: queC (FO441_11770, A0A558AQY6)
  7-carboxy-7-carbaguanine + NH4(+) + 2 ATP = 7-cyano-7-carbaguanine + 2 AMP + 2 diphosphate + 2 H(+) [RHEA:27982]
